Pathway: Base excision repair - Rickettsiales bacterium Ac37b
KEGG pathway rbt03410
Organism: Rickettsiales bacterium Ac37b (Prokaryotes > Bacteria > Alphaproteobacteria > unclassified Rickettsiales)
The steps and any description are KEGG's general ones. This genome's genes are matched to them by orthology.
Class: Genetic Information Processing > Replication and repair

[Genes]
- nth (NOVO_04110): Endonuclease III [K10773; EC 3.2.2.-, 4.2.99.18]
- mutM (NOVO_07580): Formamidopyrimidine-DNA glycosylase [K10563; EC 3.2.2.23, 4.2.99.18]
- tag (NOVO_05155): DNA-3-methyladenine glycosylase 1 [K01246; EC 3.2.2.20]
- NOVO_07135: uracil-DNA glycosylase, family 4 [K21929; EC 3.2.2.27]
- xthA_1 (NOVO_00525): Exodeoxyribonuclease III [K01142; EC 3.1.11.2]
- xthA_2 (NOVO_01605): Exodeoxyribonuclease III [K01142; EC 3.1.11.2]
- recJ (NOVO_04150): Single-stranded-DNA-specific exonuclease recJ [K07462; EC 3.1.-.-]
- ligA (NOVO_08680): DNA ligase [K01972; EC 6.5.1.2]
